A KEGG organism pathway
Organism: Ectopseudomonas alcaliphila (Prokaryotes > Bacteria > other Gammaproteobacteria > Ectopseudomonas)
Projected from a reference pathway through KEGG orthologs, so not all of it need apply to this organism.

## Genes
* UYA_03945: ornithine decarboxylase [K01581; EC 4.1.1.17]
* UYA_04430: ubiquinol-cytochrome c reductase iron-sulfur subunit [K00411; EC 7.1.1.8]

This pathway is Efferocytosis - Ectopseudomonas alcaliphila.
KEGG pathway pall04148
Class: Cellular Processes > Transport and catabolism
